AGORA2 Beduini massiliensis DSM 100188: Urea cycle
Organism: Beduini massiliensis DSM 100188
4 reactions and 10 genes.

- Acetyl-CoA + L-glutamate => N-acetyl-L-glutamate(2-) + CoA + H+ in the cytosol. N-acetylglutamate synthase (EC 2.3.1.1), encoded by BN1225_RS01620 or BN1225_RS11945 or BN1225_RS01250 or BN1225_RS06410 or BN1225_RS11480 or BN1225_RS08945 or BN1225_RS11475 or BN1225_RS05795.
- N(2)-acetyl-L-ornithine + H2O <=> Acetate + Ornithine in the cytosol. Acetylornithine deacetylase, reversible (EC 3.5.1.14, 3.5.1.16), encoded by BN1225_RS11380.
- L-Glutamate 5-semialdehyde => 1-Pyrroline-5-carboxylate + H2O + H+ in the cytosol. L-Glutamate 5-Semialdehyde Dehydratase (Spontaneous), no gene assigned.
- S-Adenosylmethioninamine + Putrescine => 5-Methylthioadenosine + H+ + Spermidine in the cytosol. Spermidine Synthase (EC 2.5.1.16), encoded by BN1225_RS01345.

Genes: BN1225_RS01620, BN1225_RS11945, BN1225_RS01250, BN1225_RS06410, BN1225_RS11480, BN1225_RS08945, BN1225_RS11475, BN1225_RS05795, BN1225_RS11380, BN1225_RS01345